Organism: Trifolium pratense
Source: MapMan bin assignment (PLAZA 5.0)

Genes assigned to this bin (4):
TPR.G3153 TPR.G35522 TPR.G4855 TPR.G4904

MapMan bin: Protein biosynthesis > aminoacyl-tRNA synthetase activities > cysteine-tRNA ligase
Identifier: 17.2.5
Parent bin: Protein biosynthesis > aminoacyl-tRNA synthetase activities
